# Aminobenzoate degradation - Fibrobacter succinogenes
KEGG pathway fsc00627
Organism: Fibrobacter succinogenes (Prokaryotes > Bacteria > Fibrobacterota > Fibrobacter)
The steps and any description are KEGG's general ones. This genome's genes are matched to them by orthology.
Only part of this genome's gene assignments is listed here.
Class: Metabolism > Xenobiotics biodegradation and metabolism

Reactions:
  Phenol => 4-Hydroxybenzoate. 4-Hydroxybenzoate <=> Phenol + CO2 (R01238, EC 4.1.1.61). Catalysed by flavin prenyltransferase: ubiX (FSU_2417).
